DUMP biosynthesis in Fusarium proliferatum ET1

Class: Pyrimidine metabolism. Proteins placed by automatic annotation (unreviewed entries).

Sub-pathway: dUMP from dCTP (dUTP route)
Step 2 of 2: dUTP diphosphatase (EC 3.6.1.23). Genes: FPRO_00901 (A0A1L7V267)
  dUTP + H2O = dUMP + diphosphate + H(+) [RHEA:10248]
